Carbohydrates and related molecules in Vibrio natriegens NBRC 15636 = ATCC 14048 = DSM 759
Subsystem of Vibrio-natriegens-ATCC_14048-M9 (27410/27410-2020-group-project-group-7_vibrio-natriegens), a genome-scale metabolic model of Vibrio natriegens NBRC 15636 = ATCC 14048 = DSM 759. It holds 12 reactions and 6 genes.
The model file names no subsystems; reactions are grouped by the subsystem or pathway that their identifiers have in BiGG, VMH, KEGG or MetaCyc, so a group may be only a fragment of its pathway.

1. Alpha amylase (AAMYL_1), EC 3.2.1.1
   Starch → Dextrin  (extracellular space)
   Genes: WP_020335341.1

2. Aldehyde dehydrogenase  propanal  NAD (ALDD3)
   H2O + NAD+ + Propanal → 2 H+ + NADH + Propionate (n-C3:0)  (cytosol)
   Genes: WP_020335441.1

3. Aldehyde dehydrogenase  aminoacetaldehyde  NAD (ALDD31_1)
   H2O + NAD+ + Aminoacetaldehyde → Glycine + H+ + NADH  (cytosol)
   Genes: WP_020335441.1

4. Aldehyde dehydrogenase  hexanal  NAD (ALDD6), EC 1.2.1.3, 1.2.1.36, 1.2.1.48
   H2O + NAD+ + Hexanal → 2 H+ + Hexanoate (n-C6:0) + NADH  (cytosol)
   Genes: WP_020335441.1

5. Beta glucosidase  cellobiose (BG_CELLB), EC 3.2.1.21, 3.2.1.74
   H2O + Cellobiose → 2 D-Glucose  (extracellular space)
   Genes: WP_020333168.1

6. Beta glucosidase  methyl alpha D glucoside (BG_MADG), EC 3.2.1.21
   H2O + Alpha Methyl D glucoside → D-Glucose + Methanol  (extracellular space)
   Genes: WP_020333168.1

7. Beta glucosidase (BG_MBDG), EC 3.2.1.21
   H2O + Beta Methylglucoside → D-Glucose + Methanol  (extracellular space)
   Genes: WP_020333168.1

8. Glyoxalate carboligase (GLXCBL), EC 4.1.1.47
   2 Glyoxylate + H+ → CO2 + 2 Hydroxy 3 oxopropanoate  (cytosol)

9. 2 hydroxy 3 oxopropionate reductase  NAD (HOXPRx), EC 1.1.1, 1.1.1.60
   (R)-Glycerate + NAD+ ⇌ H+ + NADH + 2 Hydroxy 3 oxopropanoate  (cytosol)
   Genes: WP_020335437.1

10. Inositol catabolic reactions  lumped (INSCR)
   ATP + 2-Inosose → ADP + Dihydroxyacetone phosphate + 2 H+ + Malonate semialdehyde  (cytosol)

11. B phosphoglucomutase (PGMT_B), EC 5.4.2.6
   Beta D glucose 6 phosphate ⇌ Beta D Glucose 1 phosphate  (cytosol)
   Genes: WP_024373006.1

12. Salicin 6 phosphate glucohydrolase (S6PG), EC 3.2.1.86
   H2O + Salicin 6-phosphate → D-Glucose 6-phosphate + 2 Hydroxymethyl phenol  (cytosol)
   Genes: WP_020334101.1

Genes: WP_020335341.1, WP_020335441.1, WP_020333168.1, WP_020335437.1, WP_024373006.1, WP_020334101.1